Pathway: Folate biosynthesis - Wallemia ichthyophaga
KEGG pathway wic00790
Organism: Wallemia ichthyophaga (Eukaryotes > Fungi > Basidiomycetes > Wallemiomycetes)
Genes are placed on KEGG's reference pathway by orthology. The organism may not use every step.
Class: Metabolism > Metabolism of cofactors and vitamins

Tetrahydrofolate biosynthesis, GTP => THF (module M00126, partly present)
1) GTP => Formamidopyrimidine nucleoside triphosphate. GTP + H2O <=> Formamidopyrimidine nucleoside triphosphate (R00428, EC 3.5.4.16). Catalysed by GTP cyclohydrolase IA: J056_000202.
2) Formamidopyrimidine nucleoside triphosphate => 2,5-Diaminopyrimidine nucleoside triphosphate. Formamidopyrimidine nucleoside triphosphate + H2O <=> 2,5-Diaminopyrimidine nucleoside triphosphate + Formate (R05046, EC 3.5.4.16). Catalysed by GTP cyclohydrolase IA: J056_000202.
3) 2,5-Diaminopyrimidine nucleoside triphosphate <=> 2,5-Diamino-6-(5'-triphosphoryl-3',4'-trihydroxy-2'-oxopentyl)-amino-4-oxopyrimidine (R05048, EC 3.5.4.16). Catalysed by GTP cyclohydrolase IA: J056_000202.
4) 2,5-Diamino-6-(5'-triphosphoryl-3',4'-trihydroxy-2'-oxopentyl)-amino-4-oxopyrimidine => 7,8-Dihydroneopterin 3'-triphosphate. 7,8-Dihydroneopterin 3'-triphosphate + H2O <=> 2,5-Diamino-6-(5'-triphosphoryl-3',4'-trihydroxy-2'-oxopentyl)-amino-4-oxopyrimidine (R04639, EC 3.5.4.16). Catalysed by GTP cyclohydrolase IA: J056_000202.
5) 7,8-Dihydroneopterin 3'-triphosphate => Dihydroneopterin phosphate. Reaction R04638. No gene is listed for this step.
6) Dihydroneopterin phosphate => 7,8-Dihydroneopterin. Reaction R04621. No gene is listed for this step.
- Alternative to steps 5-6: 7,8-Dihydroneopterin 3'-triphosphate => 7,8-Dihydroneopterin. 7,8-Dihydroneopterin 3'-triphosphate + 3 H2O <=> 7,8-Dihydroneopterin + 3 Orthophosphate (R04620, EC 3.1.3.1). Catalysed by alkaline phosphatase D: J056_001366.
7) 7,8-Dihydroneopterin => 6-(Hydroxymethyl)-7,8-dihydropterin. 7,8-Dihydroneopterin <=> Glycolaldehyde + 6-(Hydroxymethyl)-7,8-dihydropterin (R03504, EC 4.1.2.25). Catalysed by dihydroneopterin aldolase / 2-amino-4-hydroxy-6-hydroxymethyldihydropteridine diphosphokinase / dihydropteroate synthase: J056_003823.
8) 6-(Hydroxymethyl)-7,8-dihydropterin => 6-Hydroxymethyl-7,8-dihydropterin diphosphate. ATP + 6-(Hydroxymethyl)-7,8-dihydropterin <=> AMP + 6-Hydroxymethyl-7,8-dihydropterin diphosphate (R03503, EC 2.7.6.3). Catalysed by dihydroneopterin aldolase / 2-amino-4-hydroxy-6-hydroxymethyldihydropteridine diphosphokinase / dihydropteroate synthase: J056_003823.
9) From the product of step 7: 6-(Hydroxymethyl)-7,8-dihydropterin => Dihydropteroate. 6-(Hydroxymethyl)-7,8-dihydropterin + 4-Aminobenzoate <=> Dihydropteroate + H2O (R03066, EC 2.5.1.15). Catalysed by dihydroneopterin aldolase / 2-amino-4-hydroxy-6-hydroxymethyldihydropteridine diphosphokinase / dihydropteroate synthase: J056_003823.
10) From the product of step 8: 6-Hydroxymethyl-7,8-dihydropterin diphosphate => Dihydropteroate. 6-Hydroxymethyl-7,8-dihydropterin diphosphate + 4-Aminobenzoate <=> Diphosphate + Dihydropteroate (R03067, EC 2.5.1.15). Catalysed by dihydroneopterin aldolase / 2-amino-4-hydroxy-6-hydroxymethyldihydropteridine diphosphokinase / dihydropteroate synthase: J056_003823.
11) Dihydropteroate => Dihydrofolate. ATP + Dihydropteroate + L-Glutamate <=> ADP + Orthophosphate + Dihydrofolate (R02237, EC 6.3.2.12, 6.3.2.17). Catalysed by folylpolyglutamate synthase: J056_004156; dihydrofolate synthase: J056_001491.
12) Dihydrofolate <=> Tetrahydrofolate. Reaction R00936 or R00939. No gene is listed for this step.

Further reactions
- GTP => 2,5-Diamino-6-(5-phospho-D-ribosylamino)pyrimidin-4(3H)-one. GTP + 4 H2O <=> Formate + 2,5-Diamino-6-(5-phospho-D-ribosylamino)pyrimidin-4(3H)-one + 2 Orthophosphate (R00425, EC 3.5.4.25). Catalysed by GTP cyclohydrolase II: J056_003627.
- Tetrahydrofolate <=> THF-L-glutamate. ATP + Tetrahydrofolate + L-Glutamate <=> ADP + Orthophosphate + THF-L-glutamate (R00942, EC 6.3.2.17). Catalysed by folylpolyglutamate synthase: J056_004156.
- 4a-Hydroxytetrahydrobiopterin => Dihydrobiopterin. 4a-Hydroxytetrahydrobiopterin <=> Dihydrobiopterin + H2O (R04734, EC 4.2.1.96). Catalysed by 4a-hydroxytetrahydrobiopterin dehydratase: J056_004862.
- Chorismate => 4-Amino-4-deoxychorismate. Chorismate + L-Glutamine <=> 4-Amino-4-deoxychorismate + L-Glutamate (R01716, EC 2.6.1.85). Catalysed by para-aminobenzoate synthetase: J056_000281.
- THF-polyglutamate <=> THF-polyglutamate. ATP + THF-polyglutamate(n) + L-Glutamate <=> ADP + Orthophosphate + THF-polyglutamate(n+1) (R04241, EC 6.3.2.17). Catalysed by folylpolyglutamate synthase: J056_004156.
